Pathway: Biosynthesis of various plant secondary metabolites - Tepidimonas taiwanensis
KEGG pathway ttw00999
Organism: Tepidimonas taiwanensis (Prokaryotes > Bacteria > Betaproteobacteria > Tepidimonas)
The steps and any description are KEGG's general ones. This genome's genes are matched to them by orthology.
Class: Metabolism > Biosynthesis of other secondary metabolites

Reactions:
- L-Methionine => S-Adenosyl-L-methionine. Orthophosphate + Diphosphate + S-Adenosyl-L-methionine <=> ATP + L-Methionine + H2O (R00177, EC 2.5.1.6). Catalysed by S-adenosylmethionine synthetase: metK (LCC91_10295).
- 3-Dehydroshikimate => 3,5-Dehydroshikimate. 3-Dehydroshikimate + NADP+ <=> 3,5-Dehydroshikimate + NADPH + H+ (R12885, EC 1.1.1.25). Catalysed by shikimate dehydrogenase: aroE (LCC91_06985).
